Organism: Bacillus gaemokensis. Proteins placed by automatic annotation (unreviewed entries).

Sub-pathway: spermidine from putrescine
Step 1 of 1: spermidine synthase (EC 2.5.1.16). Genes: speE (BAGA_24720, A0A073K5L9), speE (BAGA_13090, A0A073KG41)
  S-adenosyl 3-(methylsulfanyl)propylamine + putrescine = S-methyl-5'-thioadenosine + spermidine + H(+) [RHEA:12721]

Pathway: spermidine biosynthesis (amine and polyamine biosynthesis) in Bacillus gaemokensis.
